Organism: Marchantia polymorpha
Source: MapMan bin assignment (MapMan store resource 538)

Genes assigned to this bin (1):
- mapoly0007s0127

MapMan bin: Lipid metabolism > galactolipid and sulfolipid biosynthesis > plastidial UDP-glucose pyrophosphorylase (UGP)
Identifier: 5.3.5
Parent bin: Lipid metabolism > galactolipid and sulfolipid biosynthesis
